A KEGG organism pathway
Organism: Candidatus Hydrogenisulfobacillus filiaventi (Prokaryotes > Bacteria > Clostridia > Hydrogenisulfobacillus)
Projected from a reference pathway through KEGG orthologs, so not all of it need apply to this organism.

Genes:
* R50_RRNA2: ribosomal RNA 16S ribosomal RNA [K01977]
* R50_RRNA4: ribosomal RNA 16S ribosomal RNA [K01977]
* R50_RRNA6: ribosomal RNA 16S ribosomal RNA [K01977]
* R50_RRNA8: ribosomal RNA 16S ribosomal RNA [K01977]
* R50_1212: 30S ribosomal protein S1 [K02945]
* rpsB (R50_1249): ribosomal protein S2 [K02967]
* rpsC (R50_2445): ribosomal protein S3 (BS3) [K02982]
* rpsD (R50_2424): ribosomal protein S4 (BS4) [K02986]
* rpsE (R50_2434): ribosomal protein S5 [K02988]
* rpsF (R50_2774): 30S ribosomal protein S6 [K02990]
* rpsG (R50_2455): ribosomal protein S7 (BS7) [K02992]
* rpsH (R50_2437): ribosomal protein S8 (BS8) [K02994]
* rpsI (R50_2413): ribosomal protein S9 [K02996]
* rpsJ (R50_2452): ribosomal protein S10 (BS13); transcription antitermination factor [K02946]
* rpsK (R50_2425): ribosomal protein S11 (BS11) [K02948]
* rpsL (R50_2456): ribosomal protein S12 (BS12) [K02950]
* rpsM (R50_2426): ribosomal protein S13 [K02952]
* rpsNA (R50_2438): ribosomal protein S14 [K02954]
* rpsO (R50_1270): ribosomal protein S15 (BS18) [K02956]
* rpsP (R50_1585): ribosomal protein S16 (BS17) [K02959]
* rpsQ (R50_2442): 30S ribosomal protein S17 [K02961]
* rpsR (R50_2772): ribosomal protein S18 [K02963]
* rpsS (R50_2447): ribosomal protein S19 (BS19) [K02965]
* rpsT (R50_2145): 30S ribosomal protein S20 [K02968]
* rpsU (R50_2133): ribosomal protein S21 [K02970]
* rplA (R50_2465): ribosomal protein L1 (BL1) [K02863]
* rplB (R50_2448): ribosomal protein L2 (BL2) [K02886]
* rplC (R50_2451): ribosomal protein L3 (BL3) [K02906]
* rplD (R50_2450): ribosomal protein L4 [K02926]
* rplE (R50_2439): ribosomal protein L5 (BL6) [K02931]
* rplF (R50_2436): ribosomal protein L6 (BL8) [K02933]
* R50_2457: Putative ribosomal protein L7Ae-like [K07590]
* rplI (R50_2771): 50S ribosomal protein L9 [K02939]
* rplJ (R50_2461): 50S ribosomal protein L10 [K02864]
* rplK (R50_2466): ribosomal protein L11 (BL11) [K02867]
* rplL (R50_2460): ribosomal protein L12 (BL9) [K02935]
* rplM (R50_2414): ribosomal protein L13 [K02871]
* rplNA (R50_2441): ribosomal protein L14 [K02874]
* rplO (R50_2432): ribosomal protein L15 [K02876]
* rplP (R50_2444): ribosomal protein L16 [K02878]
* rplQ (R50_2422): ribosomal protein L17 (BL15) [K02879]
* rplR (R50_2435): ribosomal protein L18 [K02881]
* rplS (R50_1582): ribosomal protein L19 [K02884]
* rplT (R50_0901): ribosomal protein L20 [K02887]
* rplU (R50_2174): ribosomal protein L21 (BL20) [K02888]
* rplV (R50_2446): ribosomal protein L22 (BL17) [K02890]
* rplW (R50_2449): ribosomal protein L23 [K02892]
* rplX (R50_2440): ribosomal protein L24 (BL23) [K02895]
* rpmA (R50_2172): ribosomal protein L27 (BL24) [K02899]
* rpmB (R50_1672): 50S ribosomal protein L28 [K02902]
* rpmC (R50_2443): ribosomal protein L29 [K02904]
* rpmD (R50_2433): ribosomal protein L30 (BL27) [K02907]
* rpmEA (R50_0622): ribosomal protein L31 [K02909]
* rpmF (R50_1617): 50S ribosomal protein L32 [K02911]
* rpmI (R50_0900): ribosomal protein L35 [K02916]

Name of this pathway: Ribosome - Candidatus Hydrogenisulfobacillus filiaventi
KEGG pathway hfv03010
Class: Genetic Information Processing > Translation
